EMBL GEMs Pseudomonas guangdongensis CCTCC 2012022: Tyrosine metabolism
Organism: Pseudomonas guangdongensis CCTCC 2012022
7 reactions and 6 genes.
The model file names no subsystems; reactions are grouped by the subsystem or pathway that their identifiers have in BiGG, VMH, KEGG or MetaCyc, so a group may be only a fragment of its pathway.

1. 4 Hydroxyphenylpyruvateoxygen oxidoreductase (34HPPOR), EC 1.13.11.27
   3-(4-Hydroxyphenyl)pyruvate + O2 -> CO2 + Homogentisate  (cytosol)
   Genes: WP_090215058.1

2. Homogentisateoxygen 1 2 oxidoreductase  decyclizing (HGNTOR), EC 1.13.11.5
   O2 + Homogentisate -> H+ + 4 Maleylacetoacetate  (cytosol)

3. Maleylacetoacetate isomerase (MACACI), EC 5.2.1.2
   4 Maleylacetoacetate -> 4 Fumarylacetoacetate  (cytosol)
   Genes: WP_090215060.1

4. Fumarylacetoacetase (FUMAC), EC 3.7.1.2
   H2O + 4 Fumarylacetoacetate -> Acetoacetate + Fumarate + H+  (cytosol)
   Genes: WP_090215048.1

5. 5 carboxymethyl 2 hydroxymuconate delta isomerase (5CM2HMUDI), EC 5.3.3.10
   5-Carboxymethyl-2-hydroxymuconate -> 5-Carboxy-2-oxohept-3-enedioate  (cytosol)

6. 2-hydroxyhepta-2,4-diene-1,7-dioate isomerase (HHDDI)
   2-Hydroxyhepta-2-4-dienedioate <-> 2-Oxohept-3-ene-1,7-dioate  (cytosol)
   Genes: WP_090212009.1 or WP_090212410.1

7. 2-oxo-hept-3-ene-1,7-dioate hydratase (OHEDH), EC 4.2.1.-
   H2O + 2-Oxohept-3-ene-1,7-dioate -> 2,4-Dihydroxyhept-2-enedioate  (cytosol)
   Genes: WP_090212002.1

Genes: WP_090215058.1, WP_090215048.1, WP_090212009.1, WP_090212410.1, WP_090215060.1, WP_090212002.1